Clusters of the STRING functional association network
Organism: Clostridium ljungdahlii DSM 13528

Molybdopterin cofactor metabolic process, and PBP domain: ADK13571.1, moeA, ADK13771.1, ADK14774.1, ADK15067.1, ADK15068.1, ADK15073.1, ADK15076.1, ADK15077.1, ADK15078.1, ADK15079.1, ADK15080.1, ADK15083.1, ADK15084.1, thiF, mobA, ADK15562.1, moaC, ADK15564.1, moaA
Molybdenum cofactor biosynthesis, and Molybdenum cofactor biosynthesis, conserved site: moeA, ADK13771.1, ADK15079.1, ADK15080.1, mobA, moaC, ADK15564.1, moaA
ThiS family, and Aldehyde ferredoxin oxidoreductase, domain 3: ADK15067.1, ADK15068.1, ADK15073.1, ADK15083.1, ADK15084.1, thiF
Molybdate ion transport, and Sulfate transport: ADK15275.1, modB, modA1, ADK15660.1, modC, modA2
Mixed, incl. Heme transport, and ABC 3 transport family: ADK13664.1, ADK13665.1, ADK13666.1, ADK14773.1, ADK14775.1, ADK14776.1, ADK14778.1, ADK14779.1, ADK14780.1, ADK14781.1, ADK14782.1, ADK14783.1, ADK14784.1, ADK14785.1, ADK14786.1, ADK14787.1, ADK14788.1, ADK14792.1, ADK15063.1, ADK15069.1, ADK15070.1, ADK15071.1, hemV1, hemV2, ADK16829.1, ADK16830.1, ADK16831.1
Heme transport, and ABC 3 transport family: ADK13664.1, ADK13665.1, ADK13666.1, ADK14773.1, ADK14775.1, ADK14776.1, ADK14778.1, ADK14779.1, ADK14781.1, ADK14788.1, ADK14792.1, ADK15063.1, ADK15069.1, ADK15070.1, ADK15071.1, hemV1, hemV2, ADK16829.1, ADK16830.1, ADK16831.1
Heme transport, and ABC 3 transport family: ADK13664.1, ADK13665.1, ADK13666.1, ADK14775.1, ADK14776.1, ADK14778.1, ADK14779.1, ADK14781.1, ADK14788.1, ADK14792.1, ADK15069.1, ADK15070.1, ADK15071.1
Heme transport, and ABC 3 transport family: ADK14775.1, ADK14776.1, ADK14778.1, ADK14779.1, ADK14781.1, ADK15069.1, ADK15070.1, ADK15071.1
Heme transport, and ABC 3 transport family: hemV1, hemV2, ADK16829.1, ADK16830.1, ADK16831.1
Mixed, incl. Putative heavy-metal chelation, and CobW/HypB/UreG, nucleotide-binding domain: ADK14780.1, ADK14783.1, ADK14784.1, ADK14785.1, ADK14786.1
Mixed, incl. Oxidoreductase activity, acting on CH or CH2 groups, NAD or NADP as acceptor, and Purine nucleobase catabolic process: ADK13747.1, ADK14857.1, ADK14858.1, coxL, coxS, coxM, ADK15439.1, ADK15440.1, ADK15441.1, ADK15442.1, ADK15444.1, ADK15446.1, xdhA, xdhB1, xdhB2, ADK15450.1, ade, ADK15455.1, ADK15457.1, ADK15458.1, ADK15459.1, ADK15460.1, ADK15461.1, ADK15462.1, ADK15463.1, ADK15464.1, ADK15465.1, ADK15466.1, ADK15467.1, ADK15468.1, ADK15469.1, ADK15470.1, ADK15471.1, adeC, ade-2, ADK16039.1, ADK16040.1, ADK16041.1, ADK16042.1, ADK16043.1, ADK16044.1, ADK16101.1
Mixed, incl. Oxidoreductase activity, acting on CH or CH2 groups, NAD or NADP as acceptor, and Purine nucleobase catabolic process: ADK13747.1, ADK14857.1, ADK14858.1, coxL, coxS, coxM, ADK15446.1, xdhA, xdhB1, xdhB2, ADK15450.1, ade, ADK15455.1, ADK15457.1, ADK15458.1, ADK15459.1, ADK15460.1, ADK15461.1, ADK15462.1, ADK15463.1, ADK15464.1, ADK15465.1, ADK15466.1, ADK15467.1, ADK15468.1, ADK15469.1, ADK15470.1, ADK15471.1, adeC, ade-2, ADK16039.1, ADK16040.1, ADK16041.1, ADK16042.1
Oxidoreductase activity, acting on CH or CH2 groups, NAD or NADP as acceptor, and Adenine deaminase: ADK13747.1, ADK14857.1, ADK14858.1, coxL, coxS, coxM, ADK15446.1, xdhA, xdhB1, xdhB2, ADK15450.1, ade, adeC, ade-2, ADK16039.1, ADK16040.1, ADK16041.1, ADK16042.1
Alkaloid metabolic process, and tRNA-specific adenosine deaminase: ADK13747.1, coxL, coxS, coxM, ADK15446.1, xdhA, xdhB1, xdhB2, ADK16039.1, ADK16040.1, ADK16041.1, ADK16042.1
Alkaloid metabolic process, and XdhC- CoxI: ADK13747.1, ADK15446.1, xdhA, xdhB1, xdhB2
Mixed, incl. Hypoxanthine catabolic process, and Cysteine-rich domain: ADK15457.1, ADK15458.1, ADK15459.1, ADK15460.1, ADK15461.1, ADK15462.1, ADK15463.1, ADK15465.1, ADK15466.1, ADK15467.1, ADK15468.1, ADK15469.1, ADK15470.1, ADK15471.1
Mixed, incl. Thi4 family, and CGCAxxGCC motif: ADK15466.1, ADK15467.1, ADK15468.1, ADK15469.1, ADK15470.1
Mixed, incl. Hypoxanthine catabolic process, and AMP-binding enzyme: ADK15457.1, ADK15458.1, ADK15459.1, ADK15460.1, ADK15461.1, ADK15462.1
Mixed, incl. ArgE/DapE/ACY1/CPG2/YscS, conserved site, and Propionate metabolic process: ADK15439.1, ADK15440.1, ADK15441.1, ADK15442.1, ADK15444.1, ADK16043.1, ADK16044.1
Mixed, incl. Oxidoreductase activity, acting on iron-sulfur proteins as donors, and Nitrogen regulatory protein PII: ADK13486.1, ADK13487.1, ADK13506.1, nifH1, ADK13573.1, ADK13574.1, nifD1, nifK1, nifE, nifK, hcp, ADK15106.1, ADK15358.1, ADK15359.1, ADK15360.1, ADK15361.1, ADK15362.1, nifH2, hypE1, hypD, hypC, hypF, ADK15368.1, ADK15369.1, nifH3, ADK15371.1, ADK15372.1, nifK2, nifD2, nifH4, nifB, ADK15490.1, hcp-2, ADK15909.1, ADK15910.1, ADK15911.1, ADK15912.1, hyaD, hyaB, hyaA, glnB, ADK17268.1, ADK17269.1
Mixed, incl. Oxidoreductase activity, acting on iron-sulfur proteins as donors, and Nitrogen regulatory protein PII: ADK13486.1, ADK13487.1, ADK13506.1, nifH1, ADK13573.1, ADK13574.1, nifD1, nifK1, nifE, nifK, hcp, ADK15358.1, ADK15359.1, ADK15360.1, ADK15361.1, ADK15362.1, nifH2, hypE1, hypD, hypC, hypF, ADK15368.1, ADK15369.1, nifH3, ADK15371.1, ADK15372.1, nifK2, nifD2, nifH4, nifB, hcp-2, glnB, ADK17268.1, ADK17269.1
Mixed, incl. Nitrogen fixation, and Nitrogen regulatory protein PII: ADK13486.1, ADK13487.1, nifH1, ADK13573.1, ADK13574.1, nifD1, nifK1, nifE, nifK, hcp, nifK2, nifD2, nifH4, nifB, hcp-2, glnB, ADK17268.1, ADK17269.1
Nitrogen regulatory protein PII, and Nitrogenase component 1, conserved site: ADK13486.1, ADK13487.1, ADK13573.1, ADK13574.1, nifE, nifK, glnB
Chloroalkane and chloroalkene degradation: nifH1, nifD1, nifK1, nifK2, nifD2, nifH4
Oxidoreductase activity, acting on iron-sulfur proteins as donors, and ATPase complex: ADK15361.1, ADK15362.1, nifH2, hypE1, hypD, hypC, hypF, ADK15368.1, ADK15369.1, nifH3, ADK15371.1, ADK15372.1
Oxidoreductase activity, acting on iron-sulfur proteins as donors: ADK15361.1, ADK15362.1, nifH2, ADK15368.1, ADK15369.1, nifH3
Mixed, incl. NAD biosynthetic process, and RidA family: ADK13801.1, ADK13802.1, ADK13803.1, ADK13804.1, rne, rplU, ADK13807.1, rpmA, obgE, nadD, ADK13811.1, ADK13812.1, rluD1
Mixed, incl. OBG-type guanine nucleotide-binding (G) domain, and Pseudouridine synthase, RluC/RluD: rplU, ADK13807.1, rpmA, obgE, rluD1
Ferredoxin hydrogenase activity, and Peptidase HybD-like domain superfamily: ADK15911.1, ADK15912.1, hyaD, hyaB, hyaA
Mixed, incl. Nitrogen fixation, and CobQ/CobB/MinD/ParA nucleotide binding domain: mutS3, ADK15279.1, ADK15336.1, ADK15750.1, ADK15751.1, ADK15752.1, ADK16795.1, ADK16796.1, fur5, ADK16798.1, ADK16799.1, ADK16800.1, ADK16801.1, ADK16802.1, ADK16803.1, ADK16821.1, ADK16822.1, ADK16823.1
Mixed, incl. MTH1175 domain, and CobQ/CobB/MinD/ParA nucleotide binding domain: mutS3, ADK15279.1, ADK16795.1, ADK16796.1, fur5, ADK16798.1, ADK16799.1, ADK16800.1, ADK16801.1, ADK16802.1, ADK16803.1
MTH1175 domain, and CobQ/CobB/MinD/ParA nucleotide binding domain: ADK16796.1, ADK16798.1, ADK16799.1, ADK16800.1, ADK16801.1
Mostly uncharacterized, incl. Von Willebrand factor, type A, and Tetracyclin repressor-like, C-terminal domain superfamily: ADK13647.1, lolD, ADK13649.1, ADK13650.1, ADK13651.1, ADK13652.1, ADK13653.1, ADK13654.1, ADK13655.1, ADK13656.1, ADK13659.1, ADK13660.1, ADK13661.1, ADK13662.1, ADK13663.1, ADK13668.1, ADK13714.1, ADK13715.1, ADK13716.1, ADK13717.1, ADK13718.1, ADK13719.1, ADK13720.1, ADK13721.1, ADK14501.1, ADK14502.1, ADK14509.1, ADK14535.1, ADK14563.1, dhaT1, ADK14566.1, ADK14567.1, ADK14568.1, ADK14667.1, ADK14884.1, ADK15488.1, ADK15489.1, ADK15646.1, ADK15647.1, ADK15648.1, rpoE1, ADK15650.1, ADK15651.1, cat, ADK15653.1, ADK15676.1, ADK15677.1, ADK15678.1, ADK15679.1, ADK16129.1, ADK16130.1, ppsA, ADK16886.1, ADK16948.1, ADK16949.1
Mostly uncharacterized, incl. Pyruvate, phosphate dikinase activity, and VanW like protein: ADK13668.1, ADK13714.1, ADK13715.1, ADK13716.1, ADK13717.1, ADK13718.1, ADK13719.1, ADK13720.1, ADK13721.1, ADK14501.1, ADK14502.1, ADK14509.1, ADK14535.1, ADK14563.1, dhaT1, ADK14566.1, ADK14567.1, ADK14568.1, ADK14667.1, ADK14884.1, ADK15488.1, ADK15489.1, ADK15646.1, ADK15647.1, ADK15648.1, rpoE1, ADK15650.1, ADK15651.1, cat, ADK15653.1, ppsA, ADK16886.1, ADK16948.1, ADK16949.1
Mostly uncharacterized, incl. Band 7 domain, and DNA ligase activity: ADK13714.1, ADK13715.1, ADK13716.1, ADK13717.1, ADK13718.1, ADK13719.1, ADK13720.1, ADK13721.1, ADK14563.1, dhaT1, ADK14566.1, ADK14567.1, ADK14568.1, ADK15488.1, ADK15489.1
Mixed, incl. Band 7 domain, and DNA ligase activity: ADK13714.1, ADK13715.1, ADK13716.1, ADK13717.1, ADK13718.1, ADK13719.1, ADK13720.1, ADK13721.1, ADK15488.1, ADK15489.1
Mixed, incl. DNA ligase activity, and Light-harvesting complex: ADK13714.1, ADK13715.1, ADK13718.1, ADK13719.1, ADK13721.1
Mixed, incl. Adaptive Immune System, and Pyridine nucleotide-disulphide oxidoreductase: ADK14563.1, dhaT1, ADK14566.1, ADK14567.1, ADK14568.1
Mixed, incl. Pyruvate, phosphate dikinase activity, and Tetracyclin repressor-like, C-terminal domain superfamily: ADK13668.1, ADK14501.1, ADK14502.1, ADK14509.1, ADK14667.1, ADK14884.1, ADK15646.1, ADK15647.1, ADK15648.1, rpoE1, ADK15650.1, ADK15651.1, cat, ADK15653.1, ppsA, ADK16886.1
Mixed, incl. Pentapeptide repeat, and Sigma-70, region 4: ADK15646.1, ADK15647.1, ADK15648.1, rpoE1, ADK15650.1, ADK15651.1
